Organism: Burkholderia puraquae. Proteins placed by automatic annotation (unreviewed entries).

Other members. Genes: efp (B7G54_15405, A0A1X1PHZ3)

Pathway: polypeptide chain elongation (protein biosynthesis) in Burkholderia puraquae.
